Pathway: Nitrogen metabolism - Emticicia oligotrophica
KEGG pathway eol00910
Organism: Emticicia oligotrophica (Prokaryotes > Bacteria > Bacteroidota > Emticicia)
Derived from the reference map by orthology, which does not show that the pathway is active here.
Only part of this genome's gene assignments is listed here.
Class: Metabolism > Energy metabolism

[Reactions]
Ammonia => L-Glutamine. ATP + L-Glutamate + Ammonia <=> ADP + Orthophosphate + L-Glutamine (R00253, EC 6.3.1.2). Catalysed by glutamine synthetase: Emtol_1403, Emtol_4112, Emtol_4115.
L-Glutamate <=> Ammonia. L-Glutamate + NAD+ + H2O <=> 2-Oxoglutarate + Ammonia + NADH + H+ (R00243, EC 1.4.1.2). Catalysed by glutamate dehydrogenase: Emtol_1894.
L-Glutamate <=> Ammonia. L-Glutamate + NADP+ + H2O <=> 2-Oxoglutarate + Ammonia + NADPH + H+ (R00248, EC 1.4.1.13). Catalysed by glutamate synthase (NADPH) large chain: Emtol_3936; glutamate synthase (NADPH) small chain: Emtol_3935.
L-Glutamine => L-Glutamate. 2 L-Glutamate + NADP+ <=> L-Glutamine + 2-Oxoglutarate + NADPH + H+ (R00114, EC 1.4.1.13). Catalysed by glutamate synthase (NADPH) large chain: Emtol_3936; glutamate synthase (NADPH) small chain: Emtol_3935.
CO2 => HCO3-. HCO3- + H+ <=> CO2 + H2O (R10092, EC 4.2.1.1). Catalysed by carbonic anhydrase: Emtol_3798.
2-Nitropropane => Nitrite. Ethylnitronate + Oxygen + Reduced FMN <=> Acetaldehyde + Nitrite + FMN + H2O (R00025, EC 1.13.12.16). Catalysed by nitronate monooxygenase: Emtol_3975.
